A KEGG organism pathway
Organism: Penaeus vannamei (Pacific white shrimp) (Eukaryotes > Animals > other Arthropods > Crustaceans)
Derived from the reference map by orthology, which does not show that the pathway is active here.

## Reactions
- Malonyl-[acp] methyl ester => 3-Ketoglutaryl-[acp] methyl ester. Malonyl-[acp] methyl ester + Malonyl-[acyl-carrier protein] <=> 3-Ketoglutaryl-[acp] methyl ester + CO2 + Acyl-carrier protein (R10115, EC 2.3.1.179). Catalysed by 3-oxoacyl-[acyl-carrier-protein] synthase II: 113807128.
- Glutaryl-[acp] methyl ester => 3-Ketopimeloyl-[acp] methyl ester. Glutaryl-[acp] methyl ester + Malonyl-[acyl-carrier protein] <=> 3-Ketopimeloyl-[acp] methyl ester + CO2 + Acyl-carrier protein (R10119, EC 2.3.1.179). Catalysed by 3-oxoacyl-[acyl-carrier-protein] synthase II: 113807128.

The pathway described above: Biotin metabolism - Penaeus vannamei (Pacific white shrimp)
KEGG pathway pvm00780
Class: Metabolism > Metabolism of cofactors and vitamins

Biotin (vitamin H or vitamin B7) is the essential cofactor of biotin-dependent carboxylases, such as pyruvate carboxylase and acetyl-CoA carboxylase. Mammals cannot synthesize biotin, while in bacteria, fungi, and plants it is synthesized from pimelate thioester through different pathways. In E. coli and many organisms, pimelate thioester is derived from malonyl-ACP. The pathway starts with the methylation to malonyl-ACP methyl ester, followed by the fatty acid chain elongation cycle to form pimeloyl-ACP methyl ester, which is then demethylated to form pimeloyl-ACP. Pimeloyl-ACP is converted to biotin through the final four steps in the biotin bicyclic ring assembly, which are conserved among biotin-producing organisms. In B. subtilis, biotin is derived from pimeloyl-ACP formed by oxidative cleavage of long-chain acyl-ACPs. Some bacteria synthesize biotin from pimeloyl-CoA derived from pimelate. Biotin is covalently attached to biotin-dependent carboxylase by biotin protein ligase, also known as holocarboxylase synthase in mammals, to form an active holocarboxylase. After degradation of the biotinylated carboxylase into biocytin, it is further degraded by biotinidase to release free biotin, which is recycled in holocarboxylase synthesis. Biotin is catabolized by beta-oxidation of the valeric acid side chain or oxidation of sulfur in the heterocyclic ring.
